Organism: Geopseudomonas sagittaria. Proteins placed by automatic annotation (unreviewed entries).

Member: dTDP-4-dehydrorhamnose 3,5-epimerase (EC 5.1.3.13). Genes: SAMN05216229_104173 (A0A1I5S3K3), SAMN05216229_105213 (A0A1I5T0U3), SAMN05216229_111154 (A0A1I5VUP6)
  dTDP-4-dehydro-6-deoxy-alpha-D-glucose = dTDP-4-dehydro-beta-L-rhamnose [RHEA:16969]
Member: dTDP-4-dehydrorhamnose reductase (EC 1.1.1.133). Genes: SAMN05216229_104174 (A0A1I5S3N8), SAMN05216229_105214 (A0A1I5T0X0), SAMN05216229_111156 (A0A1I5VUF3), SAMN05216229_11341 (A0A1I5WDT8)
  dTDP-beta-L-rhamnose + NADP(+) = dTDP-4-dehydro-beta-L-rhamnose + NADPH + H(+) [RHEA:21796]

Pathway: dTDP-L-rhamnose biosynthesis (carbohydrate biosynthesis) in Geopseudomonas sagittaria.
